Dimethylallyl diphosphate biosynthesis in Roseimicrobium gellanilyticum

Class: Isoprenoid biosynthesis. Proteins placed by automatic annotation (unreviewed entries).

Sub-pathway: dimethylallyl diphosphate from (2E)-4-hydroxy-3-methylbutenyl diphosphate
Step 1 of 1: 4-hydroxy-3-methylbut-2-enyl diphosphate reductase (EC 1.17.7.4). Genes: ispH (DES53_11345, A0A366H6N8)
  isopentenyl diphosphate + 2 oxidized [2Fe-2S]-[ferredoxin] + H2O = (2E)-4-hydroxy-3-methylbut-2-enyl diphosphate + 2 reduced [2Fe-2S]-[ferredoxin] + 2 H(+) [RHEA:24488]
  dimethylallyl diphosphate + 2 oxidized [2Fe-2S]-[ferredoxin] + H2O = (2E)-4-hydroxy-3-methylbut-2-enyl diphosphate + 2 reduced [2Fe-2S]-[ferredoxin] + 2 H(+) [RHEA:24825]
Step 1 of 1: 4-hydroxy-3-methylbut-2-enyl diphosphate reductase (EC 1.17.7.4). Genes: ispH (DES53_10317, A0A366HR60)
  dimethylallyl diphosphate + 2 oxidized [2Fe-2S]-[ferredoxin] + H2O = (2E)-4-hydroxy-3-methylbut-2-enyl diphosphate + 2 reduced [2Fe-2S]-[ferredoxin] + 2 H(+) [RHEA:24825]
  isopentenyl diphosphate + 2 oxidized [2Fe-2S]-[ferredoxin] + H2O = (2E)-4-hydroxy-3-methylbut-2-enyl diphosphate + 2 reduced [2Fe-2S]-[ferredoxin] + 2 H(+) [RHEA:24488]
